# OMERI12G02030 targets

Organism: Oryza meridionalis
Source: PlantRegMap
Method: promoter scan with the factor's binding motif, no further support

Genes with the motif in their promoter (336):
MED20, NCRNA_1352, NCRNA_162, NCRNA_1903, NCRNA_370, NCRNA_445, NCRNA_509, NCRNA_530, NCRNA_567, NCRNA_6664, NCRNA_6963, NCRNA_71, NCRNA_7106, NCRNA_719, OMERI01G01760, OMERI01G01910, OMERI01G04170, OMERI01G05990, OMERI01G06130, OMERI01G07390, OMERI01G07790, OMERI01G08480, OMERI01G09870, OMERI01G10150, OMERI01G13140,
OMERI01G13240, OMERI01G18940, OMERI01G19290, OMERI01G20070, OMERI01G20730, OMERI01G22200, OMERI01G22990, OMERI01G24070, OMERI01G25780, OMERI01G27210, OMERI01G27350, OMERI01G28010, OMERI01G28050, OMERI01G28460, OMERI01G29400, OMERI01G29410, OMERI01G29880, OMERI01G31410, OMERI01G32450, OMERI01G32690, OMERI01G35070, OMERI01G35130, OMERI01G36000, OMERI01G36570, OMERI01G36950,
OMERI01G37780, OMERI01G41510, OMERI02G00730, OMERI02G01580, OMERI02G01600, OMERI02G02360, OMERI02G06950, OMERI02G07530, OMERI02G07700, OMERI02G07780, OMERI02G08770, OMERI02G09630, OMERI02G11280, OMERI02G12050, OMERI02G12060, OMERI02G12140, OMERI02G12930, OMERI02G13140, OMERI02G13450, OMERI02G15510, OMERI02G16100, OMERI02G16740, OMERI02G16830, OMERI02G18510, OMERI02G18550,
OMERI02G18750, OMERI02G18790, OMERI02G18810, OMERI02G21320, OMERI02G21380, OMERI02G22340, OMERI02G23060, OMERI02G23920, OMERI02G24600, OMERI02G24620, OMERI02G24780, OMERI02G26830, OMERI02G26960, OMERI02G28040, OMERI02G28340, OMERI02G29610, OMERI02G29880, OMERI02G31460, OMERI02G33400, OMERI02G34020, OMERI02G34330, OMERI02G35130, OMERI02G35320, OMERI02G35440, OMERI02G36130,
OMERI02G36140, OMERI03G00110, OMERI03G00310, OMERI03G01280, OMERI03G02480, OMERI03G06020, OMERI03G10130, OMERI03G10690, OMERI03G11480, OMERI03G11620, OMERI03G12170, OMERI03G13600, OMERI03G15590, OMERI03G17320, OMERI03G17840, OMERI03G17930, OMERI03G18880, OMERI03G19230, OMERI03G21060, OMERI03G21170, OMERI03G22440, OMERI03G22570, OMERI03G22720, OMERI03G23180, OMERI03G23800,
OMERI03G26470, OMERI03G27840, OMERI03G29290, OMERI03G29360, OMERI03G29580, OMERI03G31110, OMERI03G31130, OMERI03G31230, OMERI03G31520, OMERI03G31550, OMERI03G32060, OMERI03G32230, OMERI03G32350, OMERI03G32970, OMERI03G33240, OMERI03G33790, OMERI03G35870, OMERI03G35960, OMERI03G36770, OMERI04G00040, OMERI04G00770, OMERI04G02950, OMERI04G03030, OMERI04G03390, OMERI04G03480,
OMERI04G04220, OMERI04G04330, OMERI04G04430, OMERI04G08050, OMERI04G09610, OMERI04G10740, OMERI04G11710, OMERI04G12350, OMERI04G12850, OMERI04G12970, OMERI04G14310, OMERI04G15110, OMERI04G15900, OMERI04G19380, OMERI04G21910, OMERI04G22100, OMERI04G23700, OMERI04G23830, OMERI04G24290, OMERI04G24860, OMERI04G24870, OMERI04G25100, OMERI04G25280, OMERI05G00580, OMERI05G02790,
OMERI05G02850, OMERI05G03850, OMERI05G04440, OMERI05G04930, OMERI05G05950, OMERI05G06360, OMERI05G06880, OMERI05G07790, OMERI05G07820, OMERI05G10460, OMERI05G10610, OMERI05G10950, OMERI05G12060, OMERI05G12160, OMERI05G12410, OMERI05G12430, OMERI05G12590, OMERI05G12640, OMERI05G12650, OMERI05G14580, OMERI05G15040, OMERI05G15660, OMERI05G15870, OMERI05G16790, OMERI05G17150,
OMERI05G17270, OMERI05G17780, OMERI05G18640, OMERI05G20570, OMERI05G20720, OMERI05G21150, OMERI05G21660, OMERI05G22140, OMERI05G22850, OMERI05G23500, OMERI05G23900, OMERI06G00110, OMERI06G00240, OMERI06G01770, OMERI06G04950, OMERI06G07260, OMERI06G07860, OMERI06G08350, OMERI06G08380, OMERI06G08440, OMERI06G09040, OMERI06G09630, OMERI06G10840, OMERI06G12590, OMERI06G13060,
OMERI06G13170, OMERI06G13950, OMERI06G15650, OMERI06G15700, OMERI06G16200, OMERI06G16290, OMERI06G18800, OMERI06G19320, OMERI06G22090, OMERI06G22910, OMERI06G22980, OMERI06G23330, OMERI06G23980, OMERI06G24180, OMERI06G27990, OMERI06G28130, OMERI07G01590, OMERI07G01970, OMERI07G03650, OMERI07G03770, OMERI07G04660, OMERI07G04820, OMERI07G06700, OMERI07G07490, OMERI07G08340,
OMERI07G10230, OMERI07G12340, OMERI07G14260, OMERI07G14930, OMERI07G16570, OMERI07G17600, OMERI07G18070, OMERI07G18110, OMERI07G18360, OMERI07G19210, OMERI07G19380, OMERI07G22360, OMERI07G23170, OMERI08G01740, OMERI08G02180, OMERI08G05160, OMERI08G06070, OMERI08G07640, OMERI08G07860, OMERI08G08250, OMERI08G08870, OMERI08G11190, OMERI08G12340, OMERI08G12730, OMERI08G12970,
OMERI08G16280, OMERI08G17340, OMERI08G18730, OMERI09G00860, OMERI09G01500, OMERI09G02670, OMERI09G06620, OMERI09G09390, OMERI09G09400, OMERI09G12720, OMERI09G13660, OMERI10G00620, OMERI10G02370, OMERI10G02870, OMERI10G04110, OMERI10G04430, OMERI10G04510, OMERI10G06790, OMERI10G07940, OMERI10G08060, OMERI10G08420, OMERI10G09530, OMERI10G12210, OMERI10G12320, OMERI10G12380,
OMERI11G02610, OMERI11G03110, OMERI11G03750, OMERI11G03760, OMERI11G03900, OMERI11G05010, OMERI11G05590, OMERI11G05770, OMERI11G07180, OMERI11G08280, OMERI11G08490, OMERI11G08930, OMERI11G13000, OMERI11G13670, OMERI11G14900, OMERI11G15490, OMERI11G15730, OMERI11G17160, OMERI11G17630, OMERI11G17670, OMERI11G18290, OMERI12G00620, OMERI12G04870, OMERI12G08450, OMERI12G09100,
OMERI12G09880, OMERI12G10900, OMERI12G11960, TRNA_106, TRNA_122, TRNA_278, TRNA_289, TRNA_299, TRNA_36, TRNA_482, TRNA_52
